MapMan bin: Cytoskeleton organisation > microfilament network > actin polymerisation > Arp2/3 actin polymerization initiation complex > component ArpC1
Species: Beta vulgaris subsp. vulgaris
Database: MapMan bin assignment (MapMan store resource 534)
Identifier: 20.2.2.1.3
Parent bin: Cytoskeleton organisation > microfilament network > actin polymerisation > Arp2/3 actin polymerization initiation complex

Genes assigned to this bin (1):
- bv9_210570_scfh
